brassinosteroid biosynthesis II

Organism: Malus domestica
Source: MdomesticaCyc enzyme list, placed on PMN pathways by enzyme name (computationally predicted pathway/genome database)

Identifier: PWY-2582
Synonyms: brassinosteroid biosynthesis - C-22 oxidation branch
Pathway class: Brassinosteroid Biosynthesis
Part of: superpathway of C28 brassinosteroid biosynthesis
Linked pathways: 6-deoxotyphasterol -> brassinosteroid biosynthesis I
Evidence in the reference record: experimental
References: PMID 10377996, 12376657, 17138693

Summary (from the reference record of this pathway):
Brassinosteroids are steroidal hormones that regulate the growth and development of plants. Brassinosteroids are C27, C28 and C29 steroids depending on their C-24 alkyl substituents. More than 50 free, naturally occurring brassinosteroids have been identified in plants, of which brassinolide (BL) is the most biologically active C28, and together with its C28 congeners, is distributed widely in the plant kingdom [PMID 15012241]. The biosynthesis pathway of brassinolide was initially elucidated using cultured Catharanthus roseus cells. Extensive metabolic studies suggested parallel-branched brassinolide pathways, namely the early and late C-6 oxidation pathways [PMID 14502988]. It has been proposed that the late C-6 oxidation pathway plays a predominant role in the light, whereas the early C-6 oxidation pathway is dominant in the dark (see brassinosteroid biosynthesis I) [PMID 10982435]. Recent studies suggest that there is a crosstalk between these parallel pathways, implying that they are not totally autonomous. The operation of an early C-22 oxidation branch of the brassinosteroid biosynthetic pathway has also been demonstrated [PMID 12376657]. The existence of this alternative biosynthesis branch has been postulated from the study of the Arabidopsis thaliana sax1 and det2 mutants. This novel bypass pathway is composed of C22-hydroxylated compounds. The sax1 phenotype could be rescued by application of synthetic 22α-hydroxy-campest-4-en-3-one and 22α-hydroxy-5α-campestan-3-one. These compounds have since been detected in planta [PMID 12376657, 11489171]. This C22α-hydroxy pathway seems to be active in the dark as, under those conditions, its compounds can also phenotypically restore dwf4 and det2 [PMID 10377996]. The Arabidopsis DWF4 which encodes a CYP90B1 monooxygenase was subsequently cloned. In vitro kinetic analysis showed that the Km value for campesterol was 9 times lower than that for campestanol, and that the catalytic efficiency (Kcat/Km) for campesterol was 325 times higher than that for campestanol [PMID 16460510]. In Arabidopsis seedlings, the concentration of campesterol was found to be 58 times higher than that of campestanol. Taken together it suggests that campesterol is the major substrate of CYP90B1 and that the C-22 hydroxylation branch is the main route of brassinosteroid biosynthesis in plants (at least in Arabidopsis) [PMID 16460510]. Additional shortcuts by C-23 hydroxylation have also been detected recently [PMID 17138693].

Reactions in order:
1. campesterol => campest-4-en-3β-ol (EC 5.3.3.1; RXN-709)
   no enzyme is linked to this step in the database
2. campest-4-en-3β-ol + NAD+ => campest-4-en-3-one + NADH + H+ (EC 1.1.1.357; RXN-710)
   no enzyme is linked to this step in the database
3. H+ + campest-4-en-3-one + dioxygen + NADPH => (22α)-hydroxy-campest-4-en-3-one + H2O + NADP+ (EC 1.14.13; RXN-4231)
   enzyme: campest-4-en-3-one hydroxylase, encoded by MD02G1149000, MD09G1020600, MD09G1020700, MD15G1263900, MD17G1120200
4. H+ + campesterol + dioxygen + NADPH => (22α)-hydroxy-campesterol + H2O + NADP+ (EC 1.14.13; RXN-4225)
   enzyme: campesterol,NADPH:oxygen oxidoreductase, encoded by MD02G1149000, MD09G1020600, MD09G1020700, MD15G1263900, MD17G1120200
5. (22α)-hydroxy-campesterol + an oxidized electron carrier => (22α)-hydroxy-campest-4-en-3-one + a reduced two electron carrier (EC 1.1.99; RXN-4226)
   no enzyme is linked to this step in the database
6. H+ + (22α)-hydroxy-campest-4-en-3-one + NADPH => (22S,24R)-22-hydroxy-5α-ergostan-3-one + NADP+ (EC 1.3.1; RXN-4229)
   no enzyme is linked to this step in the database
   follows step 3
7. H+ + campest-4-en-3-one + NADPH => (5α)-campestan-3-one + NADP+ (EC 1.3.1; RXN-711)
   no enzyme is linked to this step in the database
   follows step 2
8. H+ + (5α)-campestan-3-one + dioxygen + NADPH => (22S,24R)-22-hydroxy-5α-ergostan-3-one + H2O + NADP+ (EC 1.14.13; RXN-4230)
   no enzyme is linked to this step in the database
9. (22S,24R)-22-hydroxy-5α-ergostan-3-one + a reduced two electron carrier => 6-deoxocathasterone + an oxidized electron carrier (EC 1.1; RXN-4228)
   no enzyme is linked to this step in the database
   follows step 6
10. (5α)-campestan-3-one + a reduced two electron carrier => campestanol + an oxidized electron carrier (EC 1.1; RXN-712)
   no enzyme is linked to this step in the database
   follows step 7
11. H+ + campestanol + dioxygen + NADPH => 6-deoxocathasterone + H2O + NADP+ (EC 1.14.13; RXN-773)
   enzyme: campestanol hydroxylase, encoded by MD02G1149000, MD09G1020600, MD09G1020700, MD15G1263900, MD17G1120200
12. 6-deoxocathasterone + dioxygen + a reduced two electron carrier => 6-deoxoteasterone + H2O + an oxidized electron carrier (EC 1.14.99; RXN-774)
   enzyme: 6-deoxocathasterone hydroxylase, encoded by MD01G1152100, MD07G1220800
   follows step 9
13. 6-deoxoteasterone + an oxidized electron carrier => 3-dehydro-6-deoxoteasterone + a reduced two electron carrier (EC 1.1; RXN-775)
   no enzyme is linked to this step in the database
14. (22S,24R)-22-hydroxy-5α-ergostan-3-one + dioxygen + NADPH + H+ => 3-dehydro-6-deoxoteasterone + NADP+ + H2O (EC 1.14.13.112; RXN-11101)
   enzyme: (22S)-22-hydroxy-5alpha-campestan-3-one C-23 hydroxylase, encoded by MD02G1137700, MD09G1194400, MD15G1251500, MD17G1175000
   follows step 6
15. H+ + (22α)-hydroxy-campest-4-en-3-one + NADPH + dioxygen => (22R,23R)-22,23-dihydroxy-campest-4-en-3-one + NADP+ + H2O (EC 1.14.13; RXN-11530)
   enzyme: (22S)-22-hydroxy-campest-4-en-3-one C-23 hydroxylase, encoded by MD02G1137700, MD09G1194400, MD15G1251500, MD17G1175000
   follows step 5
16. H+ + (22α)-hydroxy-campesterol + NADPH + dioxygen => (22R,23R)-22,23-dihydroxycampesterol + NADP+ + H2O (EC 1.14.13; RXN-11529)
   enzyme: (22S)-22-hydroxy-campesterol C-23 hydroxylase, encoded by MD02G1137700, MD09G1194400, MD15G1251500, MD17G1175000
   follows step 4
17. (22R,23R)-22,23-dihydroxycampesterol + an oxidized electron carrier => (22R,23R)-22,23-dihydroxy-campest-4-en-3-one + a reduced two electron carrier (EC 1.1.99; RXN-11533)
   no enzyme is linked to this step in the database
18. (22R,23R)-22,23-dihydroxy-campest-4-en-3-one + a reduced two electron carrier => 3-dehydro-6-deoxoteasterone + an oxidized electron carrier (EC 1.1; RXN-11534)
   no enzyme is linked to this step in the database
   follows step 15
19. 3-dehydro-6-deoxoteasterone + a reduced two electron carrier => 6-deoxotyphasterol + an oxidized electron carrier (EC 1.1; RXN-776)
   no enzyme is linked to this step in the database
   follows step 14, 13
20. a reduced two electron carrier + (22S,24R)-22-hydroxy-5α-ergostan-3-one => 3-epi-6-deoxocathasterone + an oxidized electron carrier (EC 1.1.99; RXN-11532)
   no enzyme is linked to this step in the database
   follows step 6
21. H+ + 3-epi-6-deoxocathasterone + NADPH + dioxygen => 6-deoxotyphasterol + NADP+ + H2O (EC 1.14.13; RXN-11531)
   enzyme: 3-epi-6-deoxocathasterone C-23 hydroxylase, encoded by MD02G1137700, MD09G1194400, MD15G1251500, MD17G1175000

Genes (11): MD02G1149000, MD09G1020600, MD09G1020700, MD15G1263900, MD17G1120200, MD01G1152100, MD07G1220800, MD02G1137700, MD09G1194400, MD15G1251500, MD17G1175000
